Predicted complex CCNA1-CCNA2-CDT1-CKS2 and others
Organism: Homo sapiens
Complex Portal accession: CPX-15641

Components:
1. CCNA2 (Cyclin-A2, UniProt P20248)
2. CKS2 (Cyclin-dependent kinases regulatory subunit 2, UniProt P33552)
3. CCNA1 (Cyclin-A1, UniProt P78396)
4. EP300 (Histone acetyltransferase p300, UniProt Q09472)
5. SKP2 (S-phase kinase-associated protein 2, UniProt Q13309)
6. MIDEAS (Mitotic deacetylase-associated SANT domain protein, UniProt Q6PJG2)
7. CREBBP (Histone lysine acetyltransferase CREBBP, UniProt Q92793)
8. SCAPER (S phase cyclin A-associated protein in the endoplasmic reticulum, UniProt Q9BY12)
9. CDT1 (DNA replication factor Cdt1, UniProt Q9H211)

hu.MAP: huMAP3_01026.1
Evidence: machine learning method evidence used in automatic assertion (ECO:0008004)